# Carbon fixation in photosynthetic organisms - Meyerozyma guilliermondii
KEGG pathway pgu00710
Organism: Meyerozyma guilliermondii (Eukaryotes > Fungi > Ascomycetes > Pichiomycetes)
The steps and any description are KEGG's general ones. This genome's genes are matched to them by orthology.
Class: Metabolism > Energy metabolism

## Reductive pentose phosphate cycle (Calvin cycle) (module M00165, partly present)
(1) CO2 + D-Ribulose 1,5-bisphosphate => 3-Phospho-D-glycerate. Reaction R00024. No gene is listed for this step.
(2) 3-Phospho-D-glycerate => 3-Phospho-D-glyceroyl phosphate. ATP + 3-Phospho-D-glycerate <=> ADP + 3-Phospho-D-glyceroyl phosphate (R01512, EC 2.7.2.3). Catalysed by phosphoglycerate kinase: PGUG_03808.
(3) 3-Phospho-D-glyceroyl phosphate => D-Glyceraldehyde 3-phosphate. D-Glyceraldehyde 3-phosphate + Orthophosphate + NAD+ <=> 3-Phospho-D-glyceroyl phosphate + NADH + H+ (R01061, EC 1.2.1.12). Catalysed by glyceraldehyde 3-phosphate dehydrogenase (phosphorylating): PGUG_04596, PGUG_01317.
(4) D-Glyceraldehyde 3-phosphate <=> Glycerone phosphate (R01015, EC 5.3.1.1). Catalysed by triosephosphate isomerase (TIM): PGUG_01405.
(5) D-Glyceraldehyde 3-phosphate + Glycerone phosphate => D-Fructose 1,6-bisphosphate. D-Fructose 1,6-bisphosphate <=> Glycerone phosphate + D-Glyceraldehyde 3-phosphate (R01068, EC 4.1.2.13). Catalysed by fructose-bisphosphate aldolase, class II: PGUG_05240.
(6) D-Fructose 1,6-bisphosphate => D-Fructose 6-phosphate. D-Fructose 1,6-bisphosphate + H2O <=> D-Fructose 6-phosphate + Orthophosphate (R00762, EC 3.1.3.11). Catalysed by fructose-1,6-bisphosphatase I: PGUG_03973.
(7) D-Fructose 6-phosphate + D-Glyceraldehyde 3-phosphate <=> D-Erythrose 4-phosphate + D-Xylulose 5-phosphate (R01067, EC 2.2.1.1). Catalysed by transketolase: PGUG_01282.
(8) D-Erythrose 4-phosphate + Glycerone phosphate => Sedoheptulose 1,7-bisphosphate. Sedoheptulose 1,7-bisphosphate <=> Glycerone phosphate + D-Erythrose 4-phosphate (R01829, EC 4.1.2.13). Catalysed by fructose-bisphosphate aldolase, class II: PGUG_05240.
(9) From the product of step 7: D-Erythrose 4-phosphate + D-Fructose 6-phosphate => Sedoheptulose 7-phosphate + D-Glyceraldehyde 3-phosphate. Sedoheptulose 7-phosphate + D-Glyceraldehyde 3-phosphate <=> D-Erythrose 4-phosphate + D-Fructose 6-phosphate (R08575, EC 2.2.1.2). Catalysed by transaldolase: PGUG_00294.
(10) From the product of step 8: Sedoheptulose 1,7-bisphosphate => Sedoheptulose 7-phosphate. Reaction R01845. No gene is listed for this step.
(11) Sedoheptulose 7-phosphate + D-Glyceraldehyde 3-phosphate <=> D-Ribose 5-phosphate + D-Xylulose 5-phosphate (R01641, EC 2.2.1.1). Catalysed by transketolase: PGUG_01282.
(12) D-Ribose 5-phosphate <=> D-Ribulose 5-phosphate (R01056, EC 5.3.1.6). Catalysed by ribose 5-phosphate isomerase A: PGUG_02027.
(13) From the product of step 11: D-Xylulose 5-phosphate => D-Ribulose 5-phosphate. D-Ribulose 5-phosphate <=> D-Xylulose 5-phosphate (R01529, EC 5.1.3.1). Catalysed by ribulose-phosphate 3-epimerase: PGUG_00951.
(14) D-Ribulose 5-phosphate => D-Ribulose 1,5-bisphosphate. Reaction R01523. No gene is listed for this step.

## C4-dicarboxylic acid cycle, phosphoenolpyruvate carboxykinase type (module M00170, partly present)
(1) Phosphoenolpyruvate => Oxaloacetate. Reaction R00345. No gene is listed for this step.
(2) Oxaloacetate <=> L-Aspartate. L-Aspartate + 2-Oxoglutarate <=> Oxaloacetate + L-Glutamate (R00355, EC 2.6.1.1). Catalysed by aspartate aminotransferase, cytoplasmic: PGUG_03485, PGUG_02577; aspartate aminotransferase, mitochondrial: PGUG_05294.
(3) L-Aspartate <=> Oxaloacetate. Reaction R00355 (PGUG_03485, PGUG_02577, PGUG_05294), as in step 2 of module M00170.
(4) Oxaloacetate => Phosphoenolpyruvate. ATP + Oxaloacetate <=> ADP + Phosphoenolpyruvate + CO2 (R00341, EC 4.1.1.49). Catalysed by phosphoenolpyruvate carboxykinase (ATP): PGUG_01239.

## Further reactions
* Oxaloacetate => (S)-Malate. (S)-Malate + NAD+ <=> Oxaloacetate + NADH + H+ (R00342, EC 1.1.1.37). Catalysed by malate dehydrogenase: PGUG_02579, PGUG_01503, PGUG_02540.
* Pyruvate <=> L-Alanine. L-Alanine + 2-Oxoglutarate <=> Pyruvate + L-Glutamate (R00258, EC 2.6.1.2). Catalysed by alanine transaminase: PGUG_03925, PGUG_02164.
